A KEGG organism pathway
Organism: Clostridium taeniosporum (Prokaryotes > Bacteria > Clostridia > Clostridium)
Derived from the reference map by orthology, which does not show that the pathway is active here.

## Reaction sequence 1
(1) UDP-glucose => UDP-glucuronate. UDP-glucose + H2O + 2 NAD+ <=> UDP-glucuronate + 2 NADH + 2 H+ (R00286, EC 1.1.1.22). Catalysed by UDPglucose 6-dehydrogenase: BGI42_13840.
(2) UDP-glucuronate <=> UDP-D-galacturonate (R01385, EC 5.1.3.6). Catalysed by UDP-glucuronate 4-epimerase: BGI42_13835.

## Further reactions
- Ascorbate => L-Ascorbate 6-phosphate. Protein N(pi)-phospho-L-histidine + Ascorbate <=> Protein histidine + L-Ascorbate 6-phosphate (R07671, EC 2.7.1.194). Catalysed by ascorbate PTS system EIIA or EIIAB component: BGI42_14290; ascorbate PTS system EIIB component: BGI42_14285; ascorbate PTS system EIIC component: BGI42_14280.

Name of this pathway: Ascorbate and aldarate metabolism - Clostridium taeniosporum
KEGG pathway ctae00053
Class: Metabolism > Carbohydrate metabolism

## Modules complete in this genome
- UDP-GlcA/GalA biosynthesis, UDP-Glc => UDP-GlcA => UDP-GalA (M00999)
